Murein Biosynthesis in Mycobacterium tusciae DSM 44153
Subsystem of EMBL GEMs Mycobacterium tusciae DSM 44153, a genome-scale metabolic model of Mycobacterium tusciae DSM 44153. It holds 9 reactions and 4 genes.
The model file names no subsystems; reactions are grouped by the subsystem or pathway that their identifiers have in BiGG, VMH, KEGG or MetaCyc, so a group may be only a fragment of its pathway.

1. Murein D,D-carboxypeptidase (murein5p3p) (periplasm) (MDDCP5pp), EC 3.4.16.4
   H2O + Two linked disacharide pentapeptide and tripeptide murein units (uncrosslinked, middle of chain) → D-Alanine + Two linked disacharide tetrapeptide and tripeptide murein units (uncrosslinked, middle of chain)  (periplasm)
   Genes: WP_083126224.1

2. Murein L,D-carboxypeptidase (murein4p3p) (periplasm) (MLDCP2Bpp), EC 3.4.17.13
   H2O + Two linked disacharide tetrapeptide and tripeptide murein units (uncrosslinked, middle of chain) → D-Alanine + Two linked disacharide tripeptide murein units (uncrosslinked, middle of chain)  (periplasm)

3. Murein polymerizing transglycosylase (MPTG)
   2 Undecaprenyl-diphospho-N-acetylmuramoyl-(N-acetylglucosamine)-L-ala-D-glu-meso-2,6-diaminopimeloyl-D-ala-D-ala [cytosol] → 2 H+ [cytosol] + 2 Undecaprenyl diphosphate [cytosol] + Two linked disacharide pentapeptide murein units (uncrosslinked, middle of chain) [periplasm]
   Genes: WP_083126554.1

4. Murein crosslinking transpeptidase 1A:(A2pm->D-ala) (periplasm) (MCTP1App)
   Two linked disacharide pentapeptide murein units (uncrosslinked, middle of chain) → D-Alanine + Two disacharide linked murein units, pentapeptide crosslinked tetrapeptide (A2pm->D-ala) (middle of chain)  (periplasm)
   Genes: WP_083127506.1 or WP_083129086.1

5. Murein D,D-carboxypeptidase (murein5px4p) (periplasm) (MDDCP1pp), EC 3.4.16.4
   H2O + Two disacharide linked murein units, pentapeptide crosslinked tetrapeptide (A2pm->D-ala) (middle of chain) → D-Alanine + Two disacharide linked murein units, tetrapeptide corsslinked tetrapeptide (A2pm->D-ala) (middle of chain)  (periplasm)
   Genes: WP_083126224.1

6. Murein crosslinking transpeptidase 1B:(A2pm->A2pm) (periplasm) (MCTP1Bpp)
   Two linked disacharide pentapeptide murein units (uncrosslinked, middle of chain) → D-Alanyl-D-alanine + Two disacharide linked murein units, pentapeptide corsslinked tripeptide (A2pm->A2pm) (middle of chain)  (periplasm)
   Genes: WP_083127506.1 or WP_083129086.1

7. Murein D,D-carboxypeptidase (murein5p5p) (periplasm) (MDDCP3pp), EC 3.4.16.4
   H2O + Two linked disacharide pentapeptide murein units (uncrosslinked, middle of chain) → D-Alanine + Two linked disacharide pentapeptide and tetrapeptide murein units (uncrosslinked, middle of chain)  (periplasm)
   Genes: WP_083126224.1

8. Murein D,D-carboxypeptidase (murein5p4p) (periplasm) (MDDCP4pp), EC 3.4.16.4
   H2O + Two linked disacharide pentapeptide and tetrapeptide murein units (uncrosslinked, middle of chain) → D-Alanine + Two linked disacharide tetrapeptide murein units (uncrosslinked, middle of chain)  (periplasm)
   Genes: WP_083126224.1

9. Murein L,D-carboxypeptidase (murein4p4p) (periplasm) (MLDCP1Bpp), EC 3.4.17.13
   H2O + Two linked disacharide tetrapeptide murein units (uncrosslinked, middle of chain) → D-Alanine + Two linked disacharide tetrapeptide and tripeptide murein units (uncrosslinked, middle of chain)  (periplasm)

Genes: WP_083127506.1, WP_083129086.1, WP_083126224.1, WP_083126554.1